Organism: Capsella grandiflora
Source: PlantRegMap
Method: promoter scan with the factor's binding motif, no further support

Genes with the motif in their promoter (107):
Cagra.0003s0017 Cagra.0216s0036 Cagra.0228s0044 Cagra.0239s0045 Cagra.0239s0050 Cagra.0239s0073 Cagra.0255s0016 Cagra.0327s0002 Cagra.0334s0013 Cagra.0352s0002 Cagra.0417s0017 Cagra.0418s0012 Cagra.0483s0004 Cagra.0483s0005 Cagra.0542s0041 Cagra.0551s0033 Cagra.0568s0103 Cagra.0568s0147 Cagra.0568s0189 Cagra.0570s0006 Cagra.0605s0060 Cagra.0664s0018 Cagra.0664s0019 Cagra.0664s0073 Cagra.0666s0029
Cagra.0666s0030 Cagra.0686s0051 Cagra.0712s0001 Cagra.0712s0002 Cagra.0764s0006 Cagra.0824s0020 Cagra.0824s0097 Cagra.0844s0024 Cagra.0891s0060 Cagra.0897s0056 Cagra.0917s0051 Cagra.0926s0068 Cagra.1004s0010 Cagra.1008s0002 Cagra.10668s0002 Cagra.1111s0004 Cagra.1150s0022 Cagra.1189s0019 Cagra.1225s0093 Cagra.12986s0002 Cagra.1310s0011 Cagra.1310s0013 Cagra.1336s0019 Cagra.13424s0010 Cagra.1361s0027
Cagra.1383s0010 Cagra.1383s0022 Cagra.1508s0036 Cagra.1508s0045 Cagra.1508s0046 Cagra.1508s0063 Cagra.1508s0064 Cagra.1508s0145 Cagra.1536s0003 Cagra.1561s0051 Cagra.1561s0067 Cagra.1561s0068 Cagra.1637s0009 Cagra.1671s0121 Cagra.1671s0235 Cagra.1671s0315 Cagra.1671s0353 Cagra.1671s0354 Cagra.1838s0007 Cagra.1912s0011 Cagra.1968s0114 Cagra.2171s0004 Cagra.2238s0039 Cagra.22481s0003 Cagra.23149s0001
Cagra.2374s0048 Cagra.2460s0003 Cagra.2460s0004 Cagra.2519s0002 Cagra.2622s0049 Cagra.2636s0017 Cagra.2762s0001 Cagra.2925s0027 Cagra.3262s0010 Cagra.3308s0001 Cagra.3356s0079 Cagra.3388s0008 Cagra.3467s0002 Cagra.3467s0005 Cagra.3641s0001 Cagra.3651s0001 Cagra.3706s0042 Cagra.3823s0002 Cagra.3954s0002 Cagra.4395s0100 Cagra.4396s0035 Cagra.5458s0003 Cagra.5641s0056 Cagra.6624s0028 Cagra.6845s0014
Cagra.6942s0020 Cagra.7094s0019 Cagra.7199s0002 Cagra.7352s0017 Cagra.9063s0003 Cagra.9415s0004 Cagra.9428s0001

Regulon: Cagra.2961s0025 targets
